Organism: Arabidopsis thaliana
Source: MapMan bin assignment (Mercator4 X4, Ensembl Plants 39)

Genes assigned to this bin (1):
- PRD3 (putative recombination initiation defects 3)

MapMan bin: Cell cycle > mitosis and meiosis > meiotic recombination > meiotic double strand break initiation > accessory protein (PRD3/PAIR1)
Identifier: 13.3.6.2.4
Parent bin: Cell cycle > mitosis and meiosis > meiotic recombination > meiotic double strand break initiation
